Organism: Gracilibacillus halophilus YIM-C55.5. Proteins placed by automatic annotation (unreviewed entries).

Sub-pathway: iminoaspartate from L-aspartate (oxidase route)
Step 1 of 1: L-aspartate oxidase (EC 1.4.3.16). Genes: J416_09996 (N4WKC3)
  L-aspartate + O2 = iminosuccinate + H2O2 [RHEA:25876]

Sub-pathway: nicotinate D-ribonucleotide from nicotinate
Step 1 of 1: nicotinate phosphoribosyltransferase (EC 6.3.4.21). Genes: J416_02269 (N4WYA5)
  5-phospho-alpha-D-ribose 1-diphosphate + nicotinate + ATP + H2O = nicotinate beta-D-ribonucleotide + ADP + phosphate + diphosphate [RHEA:36163]

Sub-pathway: quinolinate from iminoaspartate
Step 1 of 1: quinolinate synthase (EC 2.5.1.72). Genes: nadA (J416_09986, N4WQ67)
  iminosuccinate + dihydroxyacetone phosphate = quinolinate + phosphate + 2 H2O + H(+) [RHEA:25888]

Sub-pathway: nicotinate D-ribonucleotide from quinolinate
Step 1 of 1: nicotinate-nucleotide diphosphorylase (carboxylating) (EC 2.4.2.19). Genes: J416_09991 (N4WU11)
  nicotinate beta-D-ribonucleotide + CO2 + diphosphate = quinolinate + 5-phospho-alpha-D-ribose 1-diphosphate + 2 H(+) [RHEA:12733]

Sub-pathway: deamido-NAD(+) from nicotinate D-ribonucleotide
Step 1 of 1: nicotinate-nucleotide adenylyltransferase (EC 2.7.7.18). Genes: nadD (J416_06248, N4WTE0)
  nicotinate beta-D-ribonucleotide + ATP + H(+) = deamido-NAD(+) + diphosphate [RHEA:22860]

Sub-pathway: NAD(+) from deamido-NAD(+) (ammonia route)
Step 1 of 1: NAD(+) synthase (EC 6.3.1.5). Genes: nadE (J416_02264, N4WUM3)
  deamido-NAD(+) + NH4(+) + ATP = AMP + diphosphate + NAD(+) + H(+) [RHEA:21188]

Pathway: NAD(+) biosynthesis (cofactor biosynthesis) in Gracilibacillus halophilus YIM-C55.5.
